A KEGG organism pathway
Organism: Tumebacillus avium (Prokaryotes > Bacteria > Bacilli > Tumebacillus)
Derived from the reference map by orthology, which does not show that the pathway is active here.

## Reactions
- UDP-N-acetyl-alpha-D-glucosamine => UDP-N-acetyl-3-(1-carboxyvinyl)-D-glucosamine. Phosphoenolpyruvate + UDP-N-acetyl-alpha-D-glucosamine <=> UDP-N-acetyl-3-(1-carboxyvinyl)-D-glucosamine + Orthophosphate (R00660, EC 2.5.1.7). Catalysed by UDP-N-acetylglucosamine 1-carboxyvinyltransferase: CBW65_03130, CBW65_05075, CBW65_15700.
- UDP-N-acetyl-3-(1-carboxyvinyl)-D-glucosamine => UDP-N-acetylmuramate. UDP-N-acetylmuramate + NAD+ <=> UDP-N-acetyl-3-(1-carboxyvinyl)-D-glucosamine + NADH + H+ (R03191, EC 1.3.1.98). Catalysed by UDP-N-acetylmuramate dehydrogenase: CBW65_15695.
- UDP-N-acetylmuramate => UDP-N-acetylmuramoyl-L-alanine. ATP + UDP-N-acetylmuramate + L-Alanine <=> ADP + Orthophosphate + UDP-N-acetylmuramoyl-L-alanine (R03193, EC 6.3.2.8). Catalysed by UDP-N-acetylmuramate--alanine ligase: CBW65_19170, CBW65_02255.
- UDP-N-acetylmuramoyl-L-alanine => UDP-N-acetylmuramoyl-L-alanyl-D-glutamate. ATP + UDP-N-acetylmuramoyl-L-alanine + D-Glutamate <=> ADP + Orthophosphate + UDP-N-acetylmuramoyl-L-alanyl-D-glutamate (R02783, EC 6.3.2.9). Catalysed by UDP-N-acetylmuramoylalanine--D-glutamate ligase: CBW65_15685.
- UDP-N-acetylmuramoyl-L-alanyl-gamma-D-glutamyl-L-lysine + D-Alanyl-D-alanine => UDPMurNAc(oyl-L-Ala-D-gamma-Glu-L-Lys-D-Ala-D-Ala). ATP + UDP-N-acetylmuramoyl-L-alanyl-gamma-D-glutamyl-L-lysine + D-Alanyl-D-alanine <=> ADP + Orthophosphate + UDPMurNAc(oyl-L-Ala-D-gamma-Glu-L-Lys-D-Ala-D-Ala) (R04573, EC 6.3.2.10). Catalysed by UDP-N-acetylmuramoyl-tripeptide--D-alanyl-D-alanine ligase: CBW65_15675.
- UDPMurNAc(oyl-L-Ala-D-gamma-Glu-L-Lys-D-Ala-D-Ala) + di-trans,poly-cis-Undecaprenyl phosphate => MurAc(oyl-L-Ala-D-gamma-Glu-L-Lys-D-Ala-D-Ala)-diphospho-undecaprenol. UDPMurNAc(oyl-L-Ala-D-gamma-Glu-L-Lys-D-Ala-D-Ala) + di-trans,poly-cis-Undecaprenyl phosphate <=> UMP + MurAc(oyl-L-Ala-D-gamma-Glu-L-Lys-D-Ala-D-Ala)-diphospho-undecaprenol (R05629, EC 2.7.8.13). Catalysed by phospho-N-acetylmuramoyl-pentapeptide-transferase: CBW65_15680, CBW65_14745.
- MurAc(oyl-L-Ala-D-gamma-Glu-L-Lys-D-Ala-D-Ala)-diphospho-undecaprenol => Undecaprenyl-diphospho-N-acetylmuramoyl-(N-acetylglucosamine)-L-alanyl-gamma-D-glutamyl-L-lysyl-D-alanyl-D-alanine. MurAc(oyl-L-Ala-D-gamma-Glu-L-Lys-D-Ala-D-Ala)-diphospho-undecaprenol + UDP-N-acetyl-alpha-D-glucosamine <=> Undecaprenyl-diphospho-N-acetylmuramoyl-(N-acetylglucosamine)-L-alanyl-gamma-D-glutamyl-L-lysyl-D-alanyl-D-alanine + UDP (R05662, EC 2.4.1.227). Catalysed by UDP-N-acetylglucosamine--N-acetylmuramyl-(pentapeptide) pyrophosphoryl-undecaprenol N-acetylglucosamine transferase: CBW65_23510.
- Undecaprenyl-diphospho-N-acetylmuramoyl-(N-acetylglucosamine)-L-alanyl-gamma-D-glutamyl-L-lysyl-D-alanyl-D-alanine => Undecaprenyl-diphospho-N-acetylmuramoyl-(N-acetylglucosamine)-L-alanyl-D-isoglutaminyl-L-lysyl-D-alanyl-D-alanine. ATP + Undecaprenyl-diphospho-N-acetylmuramoyl-(N-acetylglucosamine)-L-alanyl-gamma-D-glutamyl-L-lysyl-D-alanyl-D-alanine + Ammonia <=> ADP + Orthophosphate + Undecaprenyl-diphospho-N-acetylmuramoyl-(N-acetylglucosamine)-L-alanyl-D-isoglutaminyl-L-lysyl-D-alanyl-D-alanine (R05030, EC 6.3.5.13). Catalysed by lipid II isoglutaminyl synthase (glutamine-hydrolysing): CBW65_15040; lipid II isoglutaminyl synthase (glutamine-hydrolysing): CBW65_15035.
- UDP-N-acetylmuramoyl-L-alanyl-D-glutamate => UDP-N-acetylmuramoyl-L-alanyl-gamma-D-glutamyl-meso-2,6-diaminopimelate. ATP + UDP-N-acetylmuramoyl-L-alanyl-D-glutamate + meso-2,6-Diaminoheptanedioate <=> ADP + Orthophosphate + UDP-N-acetylmuramoyl-L-alanyl-gamma-D-glutamyl-meso-2,6-diaminopimelate (R02788, EC 6.3.2.13). Catalysed by UDP-N-acetylmuramoyl-L-alanyl-D-glutamate--2,6-diaminopimelate ligase: CBW65_15670.
- UDP-N-acetylmuramoyl-L-alanyl-gamma-D-glutamyl-meso-2,6-diaminopimelate + D-Alanyl-D-alanine => UDP-N-acetylmuramoyl-L-alanyl-D-glutamyl-6-carboxy-L-lysyl-D-alanyl-D-alanine. ATP + UDP-N-acetylmuramoyl-L-alanyl-gamma-D-glutamyl-meso-2,6-diaminopimelate + D-Alanyl-D-alanine <=> ADP + Orthophosphate + UDP-N-acetylmuramoyl-L-alanyl-D-glutamyl-6-carboxy-L-lysyl-D-alanyl-D-alanine (R04617, EC 6.3.2.10). Catalysed by UDP-N-acetylmuramoyl-tripeptide--D-alanyl-D-alanine ligase: CBW65_15675.
- UDP-N-acetylmuramoyl-L-alanyl-D-glutamyl-6-carboxy-L-lysyl-D-alanyl-D-alanine + di-trans,poly-cis-Undecaprenyl phosphate => Undecaprenyl-diphospho-N-acetylmuramoyl-L-alanyl-D-glutamyl-meso-2,6-diaminopimeloyl-D-alanyl-D-alanine. UDP-N-acetylmuramoyl-L-alanyl-D-glutamyl-6-carboxy-L-lysyl-D-alanyl-D-alanine + di-trans,poly-cis-Undecaprenyl phosphate <=> UMP + Undecaprenyl-diphospho-N-acetylmuramoyl-L-alanyl-D-glutamyl-meso-2,6-diaminopimeloyl-D-alanyl-D-alanine (R05630, EC 2.7.8.13). Catalysed by phospho-N-acetylmuramoyl-pentapeptide-transferase: CBW65_15680, CBW65_14745.
- Undecaprenyl-diphospho-N-acetylmuramoyl-L-alanyl-D-glutamyl-meso-2,6-diaminopimeloyl-D-alanyl-D-alanine => Undecaprenyl-diphospho-N-acetylmuramoyl-(N-acetylglucosamine)-L-alanyl-D-glutamyl-meso-2,6-diaminopimeloyl-D-alanyl-D-alanine. Undecaprenyl-diphospho-N-acetylmuramoyl-L-alanyl-D-glutamyl-meso-2,6-diaminopimeloyl-D-alanyl-D-alanine + UDP-N-acetyl-alpha-D-glucosamine <=> Undecaprenyl-diphospho-N-acetylmuramoyl-(N-acetylglucosamine)-L-alanyl-D-glutamyl-meso-2,6-diaminopimeloyl-D-alanyl-D-alanine + UDP (R05032, EC 2.4.1.227). Catalysed by UDP-N-acetylglucosamine--N-acetylmuramyl-(pentapeptide) pyrophosphoryl-undecaprenol N-acetylglucosamine transferase: CBW65_23510.
- UDP-N-acetyl-3-(1-carboxyvinyl)-D-glucosamine => UDP-N-acetylmuramate. UDP-N-acetylmuramate + NADP+ <=> UDP-N-acetyl-3-(1-carboxyvinyl)-D-glucosamine + NADPH + H+ (R03192, EC 1.3.1.98). Catalysed by UDP-N-acetylmuramate dehydrogenase: CBW65_15695.
- D-Alanine <=> D-Alanyl-D-alanine. ATP + 2 D-Alanine <=> ADP + Orthophosphate + D-Alanyl-D-alanine (R01150, EC 6.3.2.4). Catalysed by D-alanine-D-alanine ligase: CBW65_22815.
- trans,trans-Farnesyl diphosphate => di-trans,poly-cis-Undecaprenyl diphosphate. trans,trans-Farnesyl diphosphate + 8 Isopentenyl diphosphate <=> di-trans,poly-cis-Undecaprenyl diphosphate + 8 Diphosphate (R06447, EC 2.5.1.31). Catalysed by undecaprenyl diphosphate synthase: CBW65_17120.
- di-trans,poly-cis-Undecaprenyl diphosphate => di-trans,poly-cis-Undecaprenyl phosphate. di-trans,poly-cis-Undecaprenyl diphosphate + H2O <=> di-trans,poly-cis-Undecaprenyl phosphate + Orthophosphate (R05627, EC 3.6.1.27). Catalysed by undecaprenyl-diphosphatase: CBW65_03690, CBW65_17640; undecaprenyl-diphosphatase: CBW65_10235.

## Other genes on the map
- CBW65_00250: hypothetical protein [K05366; EC 2.4.99.28, 3.4.16.4]
- CBW65_20435: hypothetical protein [K12555; EC 2.4.99.28, 3.4.16.4]
- CBW65_05755: penicillin-binding protein [K21464; EC 2.4.99.28, 3.4.16.4]
- CBW65_15660: hypothetical protein [K08384]
- CBW65_21565: hypothetical protein [K21465]
- CBW65_20790: D-alanyl-D-alanine carboxypeptidase [K07258; EC 3.4.16.4]
- CBW65_07250: hypothetical protein [K07258; EC 3.4.16.4]
- CBW65_20855: hypothetical protein [K07258; EC 3.4.16.4]
- CBW65_21025: D-alanyl-D-alanine carboxypeptidase [K07258; EC 3.4.16.4]
- CBW65_19200: hypothetical protein [K21469; EC 3.4.16.4]
- CBW65_01285: hypothetical protein [K21469; EC 3.4.16.4]
- CBW65_03770: hypothetical protein [K07260; EC 3.4.17.14]

Name of this pathway: Peptidoglycan biosynthesis - Tumebacillus avium
KEGG pathway tum00550
Class: Metabolism > Glycan biosynthesis and metabolism

Peptidoglycan is a macromolecule made of long aminosugar strands cross-linked by short peptides. It forms the cell wall in bacteria surrounding the cytoplasmic membrane. The glycan strands are typically comprised of repeating N-acetylglucosamine (GlcNAc) and N-acetylmuramic acid (MurNAc) disaccharides. Each MurNAc is linked to a peptide of three to five amino acid residues. Disaccharide subunits are first assembled on the cytoplasmic side of the bacterial membrane on a polyisoprenoid anchor (lipid I and II). Polymerization of disaccharide subunits by transglycosylases and cross-linking of glycan strands by transpeptidases occur on the other side of the membrane. Bacterial cell wall biosynthesis inhibitors form a major class of antibiotics.
